Organism: Jeotgalibacillus salarius. Proteins placed by automatic annotation (unreviewed entries).

Sub-pathway: UDP-alpha-D-glucuronate from UDP-alpha-D-glucose
Step 1 of 1: UDP-glucose 6-dehydrogenase (EC 1.1.1.22). Genes: E2626_01725 (A0A4Y8LP99)
  UDP-alpha-D-glucose + 2 NAD(+) + H2O = UDP-alpha-D-glucuronate + 2 NADH + 3 H(+) [RHEA:23596]

Pathway: UDP-alpha-D-glucuronate biosynthesis (nucleotide-sugar biosynthesis) in Jeotgalibacillus salarius.
